MapMan bin: Cell cycle organisation > mitosis and meiosis > meiotic recombination > meiotic double strand break initiation > accessory protein (DFO)
Species: Magnolia biondii
Database: MapMan bin assignment (PLAZA 5.0)
Identifier: 13.3.5.2.5
Parent bin: Cell cycle organisation > mitosis and meiosis > meiotic recombination > meiotic double strand break initiation

Genes assigned to this bin (1):
- MBI03_g33621_MAGBIO
